Malonyl-CoA biosynthesis in Prosthecomicrobium pneumaticum

Class: Lipid metabolism. Proteins placed by automatic annotation (unreviewed entries).

Sub-pathway: malonyl-CoA from acetyl-CoA
Step 1 of 1: biotin carboxylase (EC 6.3.4.14). Genes: GGQ63_004127 (A0A7W9FQI9)
  N(6)-biotinyl-L-lysyl-[protein] + hydrogencarbonate + ATP = N(6)-carboxybiotinyl-L-lysyl-[protein] + ADP + phosphate + H(+) [RHEA:13501]
Step 1 of 1: acetyl-CoA carboxytransferase (EC 2.1.3.15). Genes: accA (GGQ63_001538, A0A7W9CVL9), accD (GGQ63_002869, A0A7W9FNA0)
  N(6)-carboxybiotinyl-L-lysyl-[protein] + acetyl-CoA = N(6)-biotinyl-L-lysyl-[protein] + malonyl-CoA [RHEA:54728]
